Fatty acid biosynthesis in Catenovulum agarivorans DS-2

Class: Lipid metabolism. Proteins placed by automatic annotation (unreviewed entries).

Member: enoyl-[acyl-carrier-protein] reductase (NADH) (EC 1.3.1.9); trans-2-enoyl-CoA reductase (NAD(+)) (EC 1.3.1.44). Genes: fabV (DS2_04365, W7QU64)
  a 2,3-saturated acyl-[ACP] + NAD(+) = a (2E)-enoyl-[ACP] + NADH + H(+) [RHEA:10240]
  a 2,3-saturated acyl-CoA + NAD(+) = a (2E)-enoyl-CoA + NADH + H(+) [RHEA:18177]
Member: beta-ketoacyl-[acyl-carrier-protein] synthase III (EC 2.3.1.180). Genes: fabH (DS2_11268, W7QP93)
  malonyl-[ACP] + acetyl-CoA + H(+) = 3-oxobutanoyl-[ACP] + CO2 + CoA [RHEA:12080]
Member: 3-hydroxyacyl-[acyl-carrier-protein] dehydratase (EC 4.2.1.59); trans-2-decenoyl-[acyl-carrier-protein] isomerase (EC 5.3.3.14). Genes: fabA (DS2_16599, W7Q756)
  a (3R)-hydroxyacyl-[ACP] = a (2E)-enoyl-[ACP] + H2O [RHEA:13097]
  (3R)-hydroxydecanoyl-[ACP] = (2E)-decenoyl-[ACP] + H2O [RHEA:41860]
  (2E)-decenoyl-[ACP] = (3Z)-decenoyl-[ACP] [RHEA:23568]
Member: 3-oxoacyl-[acyl-carrier-protein] reductase (EC 1.1.1.100). Genes: fabG (DS2_11278, W7QWR4)
  a (3R)-hydroxyacyl-[ACP] + NADP(+) = a 3-oxoacyl-[ACP] + NADPH + H(+) [RHEA:17397]
Member: beta-ketoacyl-[acyl-carrier-protein] synthase I (EC 2.3.1.41). Genes: DS2_10257 (W7QM16)
  a fatty acyl-[ACP] + malonyl-[ACP] + H(+) = a 3-oxoacyl-[ACP] + holo-[ACP] + CO2 [RHEA:22836]
  (3Z)-decenoyl-[ACP] + malonyl-[ACP] + H(+) = 3-oxo-(5Z)-dodecenoyl-[ACP] + holo-[ACP] + CO2 [RHEA:54940]
Other members. Genes: acpP (DS2_11283, W7QCR7), DS2_11288 (W7QLB2), DS2_07243 (W7QRZ0), DS2_07228 (W7QZ30), acpP (DS2_07303, W7QZ44), DS2_05340 (W7R0Y3)
